KBase model GCF_000517625.1: Methane metabolism
Organism: Halostagnicola larsenii XH-48
4 reactions and 5 genes.
The model file names no subsystems; reactions are grouped by the subsystem or pathway that their identifiers have in BiGG, VMH, KEGG or MetaCyc, so a group may be only a fragment of its pathway.

1. D-Fructose-1,6-bisphosphate 1-phosphohydrolase (rxn00549_c0), EC 3.1.3.11
   H2O + D-fructose-1,6-bisphosphate <=> Phosphate + D-fructose-6-phosphate  (cytosol)
   Genes: HALLA_RS08400

2. D-fructose-1,6-bisphosphate D-glyceraldehyde-3-phosphate-lyase (glycerone-phosphate-forming) (rxn00786_c0), EC 4.1.2.13
   D-fructose-1,6-bisphosphate <=> Glycerone-phosphate + Glyceraldehyde3-phosphate  (cytosol)
   Genes: HALLA_RS08440 and HALLA_RS03925

3. 5,10-Methylenetetrahydromethanopterin:coenzyme-F420 oxidoreductase (rxn03085_c0), EC 1.5.98.2, 1.5.99.11
   Reduced coenzyme F420 + 5,10-Methylenetetrahydromethanopterin <=> Coenzyme F420 + 5-Methyl-H4MPT  (cytosol)
   Genes: HALLA_RS12830

4. 5,10-Methenyltetrahydromethanopterin 10-hydrolase (decyclizing) (rxn02480_c0), EC 3.5.4.27
   H2O + 5,10-Methenyltetrahydromethanopterin <=> H+ + 5-Formyl-H4MPT  (cytosol)
   Genes: mch [HALLA_RS09090]